Nucleotide excision repair - Vibrio sinaloensis
KEGG pathway vsi03420
Organism: Vibrio sinaloensis (Prokaryotes > Bacteria > other Gammaproteobacteria > Vibrio)
Genes are placed on KEGG's reference pathway by orthology. The organism may not use every step.
Only part of this genome's gene assignments is listed here.
Class: Genetic Information Processing > Replication and repair

Nucleotide excision repair (NER) is a mechanism to recognize and repair bulky DNA damage caused by compounds, environmental carcinogens, and exposure to UV-light. In humans hereditary defects in the NER pathway are linked to at least three diseases: xeroderma pigmentosum (XP), Cockayne syndrome (CS), and trichothiodystrophy (TTD). The repair of damaged DNA involves at least 30 polypeptides within two different sub-pathways of NER known as transcription-coupled repair (TCR-NER) and global genome repair (GGR-NER). TCR refers to the expedited repair of lesions located in the actively transcribed strand of genes by RNA polymerase II (RNAP II). In GGR-NER the first step of damage recognition involves XPC-hHR23B complex together with XPE complex (in prokaryotes, uvrAB complex). The following steps of GGR-NER and TCR-NER are similar.

Genes:
  ligA (MTO69_03510): NAD-dependent DNA ligase LigA [K01972; EC 6.5.1.2]
  polA (MTO69_13270): DNA polymerase I [K02335; EC 2.7.7.7]
  uvrD (MTO69_13105): DNA helicase II [K03657; EC 5.6.2.4]
  uvrA (MTO69_01640): excinuclease ABC subunit A [K03701]
  uvrB (MTO69_04060): excinuclease ABC subunit B [K03702]
  uvrC (MTO69_07855): excinuclease ABC subunit C [K03703]
  mfd (MTO69_05065): transcription-repair coupling factor [K03723; EC 5.6.2.4]
